# Protein modification > glycosylation > N-linked glycosylation > complex N-glycan maturation > class-II alpha-mannosidase II

Organism: Brachypodium distachyon
Source: MapMan bin assignment (PLAZA 5.0)

Genes assigned to this bin (1):
- LOC100822520 (alpha-mannosidase 2)

Identifier: 18.1.1.6.4
Parent bin: Protein modification > glycosylation > N-linked glycosylation > complex N-glycan maturation
